Guanine degradation in Cytobacillus praedii

Class: Purine metabolism. Proteins placed by automatic annotation (unreviewed entries).

Sub-pathway: xanthine from guanine
Step 1 of 1: guanine deaminase (EC 3.5.4.3). Genes: guaD (E0Y62_07875, A0A4R1B2G0)
  guanine + H2O + H(+) = xanthine + NH4(+) [RHEA:14665]
